One subsystem of EMBL GEMs Halocynthiibacter arcticus PAMC 20958, a genome-scale metabolic model of Halocynthiibacter arcticus PAMC 20958: 12 reactions and 14 genes.
The model file names no subsystems; reactions are grouped by the subsystem or pathway that their identifiers have in BiGG, VMH, KEGG or MetaCyc, so a group may be only a fragment of its pathway.

reaction | equation | compartment | EC | gene rule | PMID
Allantoate amidinohydrolase  reversible | Allantoate + H2O <=> (-)-Ureidoglycolate + Urea | cytosol | 3.5.3.4 | WP_062628262.1 | -
N-Formyl-L-glutamate amidohydrolase | H2O + N-Formyl-L-glutamate => Formate + L-Glutamate + 2 H+ | cytosol | 3.5.1.68 | WP_039001175.1 | -
Histidinol-phosphate transaminase | L-Glutamate + 3-(Imidazol-4-yl)-2-oxopropyl phosphate => 2-Oxoglutarate + L-Histidinol phosphate | cytosol | 2.6.1.9 | WP_039004625.1 | -
Histidinol-phosphatase | H2O + L-Histidinol phosphate => L-Histidinol + Phosphate | cytosol | 3.1.3.15 | WP_039003352.1 | -
Histidinol dehydrogenase | H2O + L-Histidinol + 2 NAD+ => 3 H+ + L-Histidine + 2 NADH | cytosol | 1.1.1.23 | WP_039004324.1 or WP_039004516.1 | -
Phosphoribosylpyrophosphate synthetase | ATP + Alpha-D-Ribose 5-phosphate <=> AMP + H+ + 5-Phospho-alpha-D-ribose 1-diphosphate | cytosol | 2.7.6.1 | WP_039004395.1 | -
ATP phosphoribosyltransferase | ATP + 5-Phospho-alpha-D-ribose 1-diphosphate => Diphosphate + 1-(5-Phosphoribosyl)-ATP | cytosol | 2.4.2.17 | WP_039004420.1 | -
Phosphoribosyl-ATP pyrophosphatase | H2O + 1-(5-Phosphoribosyl)-ATP => H+ + Diphosphate + 1-(5-Phosphoribosyl)-AMP | cytosol | 3.6.1.31 | WP_039002544.1 or WP_039003600.1 | -
Phosphoribosyl-AMP cyclohydrolase | H2O + 1-(5-Phosphoribosyl)-AMP => 1-(5-Phosphoribosyl)-5-[(5-phosphoribosylamino)methylideneamino]imidazole-4-carboxamide | cytosol | 3.5.4.19 | WP_039002544.1 or WP_039003600.1 | -
1-(5-phosphoribosyl)-5-[(5-phosphoribosylamino)methylideneamino)imidazole-4-carboxamide isomerase | 1-(5-Phosphoribosyl)-5-[(5-phosphoribosylamino)methylideneamino]imidazole-4-carboxamide <=> 5-[(5-phospho-1-deoxyribulos-1-ylamino)methylideneamino]-1-(5-phosphoribosyl)imidazole-4-carboxamide | cytosol | 5.3.1.16 | WP_039002542.1 | -
Imidazole-glycerol-3-phosphate synthase | L-Glutamine + 5-[(5-phospho-1-deoxyribulos-1-ylamino)methylideneamino]-1-(5-phosphoribosyl)imidazole-4-carboxamide => 5-Amino-1-(5-Phospho-D-ribosyl)imidazole-4-carboxamide + D-erythro-1-(Imidazol-4-yl)glycerol 3-phosphate + L-Glutamate + H+ | cytosol | 4.1.3.- | WP_039002543.1 or (WP_039002540.1 and WP_039002543.1) | -
Imidazoleglycerol-phosphate dehydratase | D-erythro-1-(Imidazol-4-yl)glycerol 3-phosphate => H2O + 3-(Imidazol-4-yl)-2-oxopropyl phosphate | cytosol | 4.2.1.19 | WP_039002538.1 | -

Subsystem: Histidine metabolism